Mycolic acid biosynthesis in Cellulomonas biazotea

Class: Lipid metabolism. Proteins placed by automatic annotation (unreviewed entries).

Member: enoyl-[acyl-carrier-protein] reductase (NADH) (EC 1.3.1.9). Genes: CBZ_02690 (A0A402DM69)
  a 2,3-saturated acyl-[ACP] + NAD(+) = a (2E)-enoyl-[ACP] + NADH + H(+) [RHEA:10240]
